Methylamine degradation in Planosporangium flavigriseum

Class: One-carbon metabolism. Proteins placed by automatic annotation (unreviewed entries).

Other members. Genes: Pfl04_23980 (A0A8J3LMC8)
